One subsystem of cokagem C.okamuranus carotenoid curated, a genome-scale metabolic model of Cladosiphon okamuranus: 3 reactions and 7 genes.

1. butanoyl-CoA dehydrogenase
   crotonyl-CoA + a reduced electron-transfer flavoprotein → H+ + an oxidized electron-transfer flavoprotein + butanoyl-CoA  (cytosol)
   Genes: (g18806.t1) or (g18806.t3) or (g18806.t2)

2. 4-Aminobutanoate:2-oxoglutarate aminotransferase
   2-oxoglutarate + 4-aminobutanoate ⇌ succinate semialdehyde + L-glutamate  (cytosol)
   Genes: g4465.t1

3. NAD-dependent glutamate dehydrogenase
   L-glutamate + H2O + NAD+ ⇌ ammonium + NADH + H+ + 2-oxoglutarate  (cytosol)
   Genes: (g13897.t1) or (g11728.t1) or (g12182.t1)

Genes: g18806.t1, g18806.t3, g18806.t2, g4465.t1, g13897.t1, g11728.t1, g12182.t1

Subsystem: 4-aminobutanoate degradation V